Organism: Setaria italica
Source: MapMan bin assignment (PLAZA 5.0)

Genes assigned to this bin (2):
- Seita.5G413500
- Seita.5G112300

MapMan bin: Protein biosynthesis > ribosome biogenesis > large ribosomal subunit (LSU) > LSU proteome > component RPL5
Identifier: 17.1.2.1.3
Parent bin: Protein biosynthesis > ribosome biogenesis > large ribosomal subunit (LSU) > LSU proteome
